# Carbon fixation pathways in prokaryotes - Microbacter sp. GSS18
KEGG pathway mica00720
Organism: Microbacter sp. GSS18 (Prokaryotes > Bacteria > Bacteroidota > Microbacter)
Genes are placed on KEGG's reference pathway by orthology. The organism may not use every step.
Class: Metabolism > Energy metabolism

[Phosphate acetyltransferase-acetate kinase pathway, acetyl-CoA => acetate (module M00579, complete in this genome)]
(1) Acetyl-CoA <=> Acetyl phosphate. Acetyl-CoA + Orthophosphate <=> CoA + Acetyl phosphate (R00230, EC 2.3.1.8). Catalysed by phosphate acetyltransferase: pta (P0L94_01215).
(2) Acetyl phosphate <=> Acetate. ATP + Acetate <=> ADP + Acetyl phosphate (R00315, EC 2.7.2.1). Catalysed by acetate kinase: P0L94_01220.

[Reductive citrate cycle (Arnon-Buchanan cycle) (module M00173, partly present)]
(1) Acetyl-CoA => Pyruvate. Reaction R01196 or R10866. No gene is listed for this step.
(2) Pyruvate => Phosphoenolpyruvate. ATP + Pyruvate + H2O <=> AMP + Phosphoenolpyruvate + Orthophosphate (R00199, EC 2.7.9.2). Catalysed by pyruvate, water dikinase: ppsA (P0L94_09290).
(3) Phosphoenolpyruvate => Oxaloacetate. Orthophosphate + Oxaloacetate <=> H2O + Phosphoenolpyruvate + CO2 (R00345, EC 4.1.1.31). Catalysed by phosphoenolpyruvate carboxylase: P0L94_02395.
* Alternative to steps 2-3: Pyruvate => Oxaloacetate. ATP + Pyruvate + HCO3- <=> ADP + Orthophosphate + Oxaloacetate (R00344, EC 6.4.1.1). Catalysed by pyruvate carboxylase: P0L94_06285.
(4) Oxaloacetate => (S)-Malate. (S)-Malate + NAD+ <=> Oxaloacetate + NADH + H+ (R00342, EC 1.1.1.37). Catalysed by malate dehydrogenase: P0L94_15180.
(5) (S)-Malate <=> Fumarate. (S)-Malate <=> Fumarate + H2O (R01082, EC 4.2.1.2). Catalysed by fumarate hydratase, class II: P0L94_02580.
(6) Fumarate <=> Succinate. Quinone + Succinate <=> Hydroquinone + Fumarate (R02164, EC 1.3.5.1). Catalysed by succinate dehydrogenase flavoprotein subunit: sdhA (P0L94_09265); succinate dehydrogenase iron-sulfur subunit: P0L94_09270; succinate dehydrogenase cytochrome b subunit: sdhC (P0L94_09255); succinate dehydrogenase membrane anchor subunit: P0L94_09260.
(7) Succinate => Succinyl-CoA. ATP + Succinate + CoA <=> ADP + Orthophosphate + Succinyl-CoA (R00405, EC 6.2.1.5). Catalysed by succinyl-CoA synthetase alpha subunit: sucD (P0L94_09715); succinyl-CoA synthetase beta subunit: sucC (P0L94_09720).
(8) Succinyl-CoA => 2-Oxoglutarate. Reaction R01197. No gene is listed for this step.
(9) 2-Oxoglutarate => Isocitrate. Isocitrate + NADP+ <=> 2-Oxoglutarate + CO2 + NADPH + H+ (R00267, EC 1.1.1.42). Catalysed by isocitrate dehydrogenase: P0L94_09630.
(10) Isocitrate => cis-Aconitate. Isocitrate <=> cis-Aconitate + H2O (R01900, EC 4.2.1.3). Catalysed by aconitate hydratase A / 2-methylisocitrate dehydratase: P0L94_04895.
(11) cis-Aconitate => Citrate. Citrate <=> cis-Aconitate + H2O (R01325, EC 4.2.1.3). Catalysed by aconitate hydratase A / 2-methylisocitrate dehydratase: P0L94_04895.
(12) Citrate => (3S)-Citryl-CoA. Reaction R01322. No gene is listed for this step.
(13) (3S)-Citryl-CoA => Oxaloacetate + Acetyl-CoA. Reaction R00354. No gene is listed for this step.

[Further reactions]
* Acetoacetyl-CoA => Acetyl-CoA. 2 Acetyl-CoA <=> CoA + Acetoacetyl-CoA (R00238, EC 2.3.1.9). Catalysed by acetyl-CoA C-acetyltransferase: P0L94_03505, P0L94_16580.
* Formate + Tetrahydrofolate => 10-Formyltetrahydrofolate. Tetrahydrofolate + Formate + ATP <=> ADP + Orthophosphate + 10-Formyltetrahydrofolate (R00943, EC 6.3.4.3). Catalysed by formate--tetrahydrofolate ligase: P0L94_15140.
* 10-Formyltetrahydrofolate => 5,10-Methenyltetrahydrofolate. 5,10-Methenyltetrahydrofolate + H2O <=> 10-Formyltetrahydrofolate + H+ (R01655, EC 3.5.4.9). Catalysed by methylenetetrahydrofolate dehydrogenase (NADP+) / methenyltetrahydrofolate cyclohydrolase: P0L94_09550.
* 5,10-Methenyltetrahydrofolate => 5,10-Methylenetetrahydrofolate. 5,10-Methylenetetrahydrofolate + NADP+ <=> 5,10-Methenyltetrahydrofolate + NADPH (R01220, EC 1.5.1.5). Catalysed by methylenetetrahydrofolate dehydrogenase (NADP+) / methenyltetrahydrofolate cyclohydrolase: P0L94_09550.
* 5,10-Methylenetetrahydrofolate => 5-Methyltetrahydrofolate. 5-Methyltetrahydrofolate + NAD+ <=> 5,10-Methylenetetrahydrofolate + NADH + H+ (R07168, EC 1.5.1.54). Catalysed by methylenetetrahydrofolate reductase (NADH): P0L94_12935, P0L94_13165.
* Acetate => Acetyl-CoA. ATP + Acetate + CoA <=> AMP + Diphosphate + Acetyl-CoA (R00235, EC 6.2.1.1). Catalysed by acetyl-CoA synthetase: acs (P0L94_01320), P0L94_15280, acsA (P0L94_16900).

[Modules complete in this genome]
* Phosphate acetyltransferase-acetate kinase pathway, acetyl-CoA => acetate (M00579)
